L-tryptophan biosynthesis in Flavobacterium sinopsychrotolerans

Class: Amino-acid biosynthesis. Proteins placed by automatic annotation (unreviewed entries).

Sub-pathway: L-tryptophan from chorismate
Step 2 of 5: anthranilate phosphoribosyltransferase (EC 2.4.2.18). Genes: trpD (SAMN04487942_1395, A0A1H8KWX6)
  N-(5-phospho-beta-D-ribosyl)anthranilate + diphosphate = 5-phospho-alpha-D-ribose 1-diphosphate + anthranilate [RHEA:11768]
Step 3 of 5: phosphoribosylanthranilate isomerase (EC 5.3.1.24). Genes: trpF (SAMN04487942_1393, A0A1H8KY75)
  N-(5-phospho-beta-D-ribosyl)anthranilate = 1-(2-carboxyphenylamino)-1-deoxy-D-ribulose 5-phosphate [RHEA:21540]
Step 4 of 5: indole-3-glycerol-phosphate synthase (EC 4.1.1.48). Genes: trpC (SAMN04487942_1394, A0A1H8KX07)
  1-(2-carboxyphenylamino)-1-deoxy-D-ribulose 5-phosphate + H(+) = (1S,2R)-1-C-(indol-3-yl)glycerol 3-phosphate + CO2 + H2O [RHEA:23476]
Step 5 of 5: tryptophan synthase (EC 4.2.1.20). Genes: trpB (SAMN04487942_1392, A0A1H8KWR4), trpA (SAMN04487942_1389, A0A1H8KXI8)
  (1S,2R)-1-C-(indol-3-yl)glycerol 3-phosphate + L-serine = D-glyceraldehyde 3-phosphate + L-tryptophan + H2O [RHEA:10532]
